Pathway: Starch and sucrose metabolism - Brachypodium distachyon (stiff brome)
KEGG pathway bdi00500
Organism: Brachypodium distachyon (stiff brome) (Eukaryotes > Plants > Monocots > Grass family)
The steps and any description are KEGG's general ones. This genome's genes are matched to them by orthology.
Class: Metabolism > Carbohydrate metabolism

Glycogen biosynthesis, glucose-1P => glycogen/starch (module M00854, complete in this genome):
1) D-Glucose 1-phosphate => UDP-glucose. UTP + D-Glucose 1-phosphate <=> Diphosphate + UDP-glucose (R00289, EC 2.7.7.9). Catalysed by UTP--glucose-1-phosphate uridylyltransferase: 100829721, 100830469.
2) UDP-glucose => Amylose. UDP-glucose + Amylose <=> UDP + Amylose (R00292, EC 2.4.1.242). Catalysed by granule-bound starch synthase: 100832486, 100842237.
3) From the substrate of step 1: D-Glucose 1-phosphate => ADP-glucose. ATP + D-Glucose 1-phosphate <=> Diphosphate + ADP-glucose (R00948, EC 2.7.7.27). Catalysed by glucose-1-phosphate adenylyltransferase: 100824186, 100830583, 100832788, 100837929, 100839765.
4) ADP-glucose => Amylose. ADP-glucose + Amylose <=> ADP + Amylose (R02421, EC 2.4.1.21, 2.4.1.242). Catalysed by starch synthase: 100821718, 100822651, 100825259, 100826095, 100834221, 100835372, 100836636; granule-bound starch synthase: 100832486, 100842237.
5) Amylose <=> Starch (R02110, EC 2.4.1.18). Catalysed by 1,4-alpha-glucan branching enzyme: 100826523, 100831694, 100841615, 100841966.

Glycogen degradation, glycogen => glucose-6P (module M00855, partly present):
1) Starch => D-Glucose 1-phosphate. Starch + Orthophosphate <=> Amylose + D-Glucose 1-phosphate (R02111, EC 2.4.1.1). Catalysed by glycogen phosphorylase: 100827967, 100828538; 4-alpha-glucanotransferase: 100839794, 100845971.
2) D-Glucose 1-phosphate <=> D-Glucose 6-phosphate (R08639, EC 5.4.2.2). Catalysed by phosphoglucomutase: 100838190, 100841901.

Further reactions:
* Starch => Maltodextrin. Starch + n H2O <=> (n+1) Maltodextrin (R11261, EC 3.2.1.68). Catalysed by isoamylase: 100825202, 100831289, 100845703.
* D-Glucose => D-Glucose 6-phosphate. ATP + D-Glucose <=> ADP + D-Glucose 6-phosphate (R00299, EC 2.7.1.1). Catalysed by hexokinase: 100823060, 100824391, 100826327, 100830315, 100832143, 100835291, 100837243, 100838090, 100844559.
* alpha,alpha-Trehalose => D-Glucose. alpha,alpha-Trehalose + H2O <=> 2 D-Glucose (R00010, EC 3.2.1.28). Catalysed by alpha,alpha-trehalase: 100843476.
* D-Glucose 6-phosphate <=> D-Fructose 6-phosphate (R00771, EC 5.3.1.9). Catalysed by glucose-6-phosphate isomerase: 100821500, 100828035.
* UDP-glucose + D-Glucose 6-phosphate => alpha,alpha'-Trehalose 6-phosphate. UDP-glucose + alpha-D-Glucose 6-phosphate <=> UDP + alpha,alpha'-Trehalose 6-phosphate (R02737, EC 2.4.1.15). Catalysed by trehalose 6-phosphate synthase/phosphatase: 100820838, 100821815, 100824241, 100826807, 100828278, 100829189, 100836339, 100841352, 100844084.
* alpha,alpha'-Trehalose 6-phosphate => alpha,alpha-Trehalose. alpha,alpha'-Trehalose 6-phosphate + H2O <=> alpha,alpha-Trehalose + Orthophosphate (R02778, EC 3.1.3.12). Catalysed by trehalose 6-phosphate phosphatase: 100824359, 100826238, 100828724, 100830472, 100834071, 100836365, 100839839, 100840978, 100841489, 100843888; trehalose 6-phosphate synthase/phosphatase: 100820838, 100821815, 100824241, 100826807, 100828278, 100829189, 100836339, 100841352, 100844084.
* Cellobiose => D-Glucose. Cellobiose + H2O <=> 2 D-Glucose (R00306, EC 3.2.1.21). Catalysed by beta-glucosidase: 100821583, 100822045, 100822927, 100822990, 100824027, 100824742, 100827055, 100830130, 100834825, 100835346, 100835654, 100836659, 100838459, 100838973, 100839264, 100839571, 100840604, 112271537; beta-glucosidase: 100822901, 100824235, 100825601, 100844073, 100845030, 100846247; beta-glucosidase: 100822049, 100829851, 100830157, 100830468, 100833042, 100838545, 100843130.
* Cellulose => Cellodextrin. Cellulose + H2O <=> Cellulose + Cellodextrin (R11307, EC 3.2.1.4). Catalysed by endoglucanase: 100830407, 100832217, 100832231, 100834535, 100835453, 100836131, 100836715, 100838588, 100838698, 100842910, 100844035, 100846262.
* Cellodextrin => Cellobiose + D-Glucose. Cellodextrin + (n-2) H2O <=> (n-2) D-Glucose + Cellobiose (R02887, EC 3.2.1.21). Catalysed by beta-glucosidase: 100821583, 100822045, 100822927, 100822990, 100824027, 100824742, 100827055, 100830130, 100834825, 100835346, 100835654, 100836659, 100838459, 100838973, 100839264, 100839571, 100840604, 112271537; beta-glucosidase: 100822901, 100824235, 100825601, 100844073, 100845030, 100846247; beta-glucosidase: 100822049, 100829851, 100830157, 100830468, 100833042, 100838545, 100843130.
* Cellodextrin <=> Cellobiose (R11308, EC 3.2.1.4). Catalysed by endoglucanase: 100830407, 100832217, 100832231, 100834535, 100835453, 100836131, 100836715, 100838588, 100838698, 100842910, 100844035, 100846262.
* ADP-glucose => D-Glucose 1-phosphate. ADP-glucose + H2O <=> AMP + D-Glucose 1-phosphate (R00951, EC 3.6.1.21). Catalysed by ADP-sugar diphosphatase: 100823727.
* Starch <=> Dextrin + Maltose (R02112, EC 3.2.1.1, 3.2.1.2). Catalysed by alpha-amylase: 100821502, 100824346, 100830032, 100835083, 100845943; beta-amylase: 100824427, 100827802, 100831619, 100831927, 100832151, 100834182, 100835267, 100839500, 100841343.
* Maltose => D-Glucose. Maltose + H2O <=> 2 D-Glucose (R00028, EC 3.2.1.20). Catalysed by alpha-glucosidase: 100822109, 100824447.
* Maltose => D-Glucose + Amylose. Amylose + n D-Glucose <=> n Maltose (R05196, EC 2.4.1.25). Catalysed by 4-alpha-glucanotransferase: 100839794, 100845971.
* Maltodextrin => Maltose. Maltodextrin + H2O <=> Maltose (R11262, EC 3.2.1.1, 3.2.1.2). Catalysed by alpha-amylase: 100821502, 100824346, 100830032, 100835083, 100845943; beta-amylase: 100824427, 100827802, 100831619, 100831927, 100832151, 100834182, 100835267, 100839500, 100841343.
* UDP-glucose => D-Glucose 1-phosphate. UDP-glucose + H2O <=> UMP + D-Glucose 1-phosphate (R00287, EC 3.6.1.9). Catalysed by ectonucleotide pyrophosphatase/phosphodiesterase family member 1/3: 100843949.
* UDP-glucose => Sucrose 6'-phosphate. UDP-glucose + D-Fructose 6-phosphate <=> UDP + Sucrose 6'-phosphate (R00766, EC 2.4.1.14). Catalysed by sucrose-phosphate synthase: 100825323, 100828234, 100831622, 100843974, 100844859.
* Sucrose 6'-phosphate => Sucrose. Sucrose 6'-phosphate + H2O <=> Sucrose + Orthophosphate (R00805, EC 3.1.3.24). Catalysed by sucrose-6-phosphatase: 100829936, 100832864.
* Sucrose => D-Glucose + D-Fructose. Sucrose + H2O <=> D-Fructose + D-Glucose (R00801, EC 3.2.1.20, 3.2.1.26). Catalysed by alpha-glucosidase: 100822109, 100824447; beta-fructofuranosidase: 100821731, 100826413, 100830484, 100837729, 100838542, 100843896, 100845254; beta-fructofuranosidase: 100823914, 100824983, 100828799, 100833103, 100833137, 100833452, 100842262, 100842899.
* D-Fructose => D-Fructose 6-phosphate. ATP + D-Fructose <=> ADP + D-Fructose 6-phosphate (R00760, EC 2.7.1.1, 2.7.1.4). Catalysed by hexokinase: 100823060, 100824391, 100826327, 100830315, 100832143, 100835291, 100837243, 100838090, 100844559; fructokinase: 100831015, 100836360, 100837463.
* D-Fructose + UDP-glucose => Sucrose. UDP-glucose + D-Fructose <=> UDP + Sucrose (R00806, EC 2.4.1.13). Catalysed by sucrose synthase: 100820943, 100821418, 100836007, 100839938, 100840503, 100841916.
* Sucrose 6-phosphate => D-Fructose + D-Glucose 6-phosphate. Sucrose 6-phosphate + H2O <=> D-Fructose + D-Glucose 6-phosphate (R03921, EC 3.2.1.26). Catalysed by beta-fructofuranosidase: 100821731, 100826413, 100830484, 100837729, 100838542, 100843896, 100845254; beta-fructofuranosidase: 100823914, 100824983, 100828799, 100833103, 100833137, 100833452, 100842262, 100842899.
* 1,3-beta-D-Glucan => D-Glucose. 1,3-beta-D-Glucan + H2O <=> D-Glucose + 1,3-beta-D-Glucan (R00308, EC 3.2.1.39). Catalysed by glucan endo-1,3-beta-glucosidase 1/2/3: 100826275, 100827650; glucan endo-1,3-beta-glucosidase 4: 100820942, 100846251; glucan endo-1,3-beta-glucosidase 5/6: 100832476, 100841450.
* beta-D-Glucoside => D-Glucose. beta-D-Glucoside + H2O <=> D-Glucose + ROH (R03527, EC 3.2.1.21). Catalysed by beta-glucosidase: 100821583, 100822045, 100822927, 100822990, 100824027, 100824742, 100827055, 100830130, 100834825, 100835346, 100835654, 100836659, 100838459, 100838973, 100839264, 100839571, 100840604, 112271537; beta-glucosidase: 100822901, 100824235, 100825601, 100844073, 100845030, 100846247; beta-glucosidase: 100822049, 100829851, 100830157, 100830468, 100833042, 100838545, 100843130.

Modules complete in this genome:
* Glycogen biosynthesis, glucose-1P => glycogen/starch (M00854)
